# Porphyrin metabolism - Novilysobacter ciconiae
KEGG pathway lcic00860
Organism: Novilysobacter ciconiae (Prokaryotes > Bacteria > other Gammaproteobacteria > Novilysobacter)
Derived from the reference map by orthology, which does not show that the pathway is active here.
Only part of this genome's gene assignments is listed here.
Class: Metabolism > Metabolism of cofactors and vitamins

[Heme biosynthesis, plants and bacteria, glutamate => heme (module M00121, complete in this genome)]
(1) L-Glutamate => L-Glutamyl-tRNA(Glu). tRNA(Glu) + L-Glutamate + ATP <=> L-Glutamyl-tRNA(Glu) + Diphosphate + AMP (R05578, EC 6.1.1.17). Catalysed by glutamyl-tRNA synthetase: gltX (INQ41_10070).
(2) L-Glutamyl-tRNA(Glu) => (S)-4-Amino-5-oxopentanoate. L-Glutamyl-tRNA(Glu) + NADPH + H+ <=> (S)-4-Amino-5-oxopentanoate + tRNA(Glu) + NADP+ (R04109, EC 1.2.1.70). Catalysed by glutamyl-tRNA reductase: INQ41_02355.
(3) (S)-4-Amino-5-oxopentanoate => 5-Aminolevulinate. 5-Aminolevulinate <=> (S)-4-Amino-5-oxopentanoate (R02272, EC 5.4.3.8). Catalysed by glutamate-1-semialdehyde 2,1-aminomutase: hemL (INQ41_02970).
(4) 5-Aminolevulinate => Porphobilinogen. 2 5-Aminolevulinate <=> Porphobilinogen + 2 H2O (R00036, EC 4.2.1.24). Catalysed by porphobilinogen synthase: hemB (INQ41_00560).
(5) Porphobilinogen => Hydroxymethylbilane. 4 Porphobilinogen + H2O <=> Hydroxymethylbilane + 4 Ammonia (R00084, EC 2.5.1.61). Catalysed by hydroxymethylbilane synthase: hemC (INQ41_12210).
(6) Hydroxymethylbilane => Uroporphyrinogen III. Hydroxymethylbilane <=> Uroporphyrinogen III + H2O (R03165, EC 4.2.1.75). Catalysed by uroporphyrinogen-III synthase: INQ41_00450.
(7) Uroporphyrinogen III => Coproporphyrinogen III. Uroporphyrinogen III <=> Coproporphyrinogen III + 4 CO2 (R03197, EC 4.1.1.37). Catalysed by uroporphyrinogen decarboxylase: INQ41_10300.
(8) Coproporphyrinogen III => Protoporphyrinogen IX. Coproporphyrinogen III + Oxygen <=> Protoporphyrinogen IX + 2 CO2 + 2 H2O (R03220, EC 1.3.3.3). Catalysed by coproporphyrinogen III oxidase: hemF (INQ41_00745). Alternatively: Coproporphyrinogen III + 2 S-Adenosyl-L-methionine <=> Protoporphyrinogen IX + 2 CO2 + 2 L-Methionine + 2 5'-Deoxyadenosine (R06895, EC 1.3.98.3). Catalysed by oxygen-independent coproporphyrinogen III oxidase: hemN (INQ41_11255).
(9) Protoporphyrinogen IX => Protoporphyrin. Reaction R03222 or R09489 or R12605.
(10) Protoporphyrin => Heme. Protoporphyrin + Fe2+ <=> Heme + 2 H+ (R00310, EC 4.98.1.1). Catalysed by protoporphyrin/coproporphyrin ferrochelatase: hemH (INQ41_12390).

[Further reactions]
- Uroporphyrinogen III => Precorrin 2. 2 S-Adenosyl-L-methionine + Uroporphyrinogen III <=> 2 S-Adenosyl-L-homocysteine + Precorrin 2 (R03194, EC 2.1.1.107). Catalysed by uroporphyrin-III C-methyltransferase: INQ41_00445.
- Cob(II)yrinate a,c diamide => Adenosyl cobyrinate a,c diamide. 2 ATP + 2 Cob(II)yrinate a,c diamide + [Reduced NADPH---hemoprotein reductase] <=> 2 Triphosphate + 2 Adenosyl cobyrinate a,c diamide + [Oxidized NADPH---hemoprotein reductase] (R12184, EC 2.5.1.17). Catalysed by cob(I)alamin adenosyltransferase: INQ41_10655.
- Coproporphyrin III => Fe-coproporphyrin III. Fe-coproporphyrin III + 2 H+ <=> Coproporphyrin III + Fe2+ (R11329, EC 4.99.1.9). Catalysed by protoporphyrin/coproporphyrin ferrochelatase: hemH.
- Cob(I)yrinate a,c diamide => Adenosyl cobyrinate a,c diamide. Cob(I)yrinate a,c diamide + ATP <=> Adenosyl cobyrinate a,c diamide + Triphosphate (R05220, EC 2.5.1.17). Catalysed by cob(I)alamin adenosyltransferase: INQ41_10655.
- Uroporphyrinogen I => Coproporphyrinogen I. Uroporphyrinogen I <=> Coproporphyrinogen I + 4 CO2 (R04972, EC 4.1.1.37). Catalysed by uroporphyrinogen decarboxylase: INQ41_10300.
- Fe2+ => Fe3+. Oxygen + 4 Fe2+ + 4 H+ <=> 4 Fe3+ + 2 H2O (R00078, EC 1.16.3.1). Catalysed by bacterioferritin: bfr (INQ41_01765), INQ41_08025.
- Heme => Heme O. Heme + H2O + trans,trans-Farnesyl diphosphate <=> Heme O + Diphosphate (R07411, EC 2.5.1.141). Catalysed by heme o synthase: INQ41_11780.
- Heme O => Heme A. Heme O + H2O + 2 Acceptor <=> Heme A + 2 Reduced acceptor (R07412, EC 1.17.99.9). Catalysed by heme a synthase: INQ41_11785.
- Cob(I)alamin => Cobamide coenzyme. ATP + Cob(I)alamin <=> Triphosphate + Cobamide coenzyme (R01492, EC 2.5.1.17). Catalysed by cob(I)alamin adenosyltransferase: INQ41_10655.
- Cobinamide => Adenosyl cobinamide. ATP + Cobinamide <=> Triphosphate + Adenosyl cobinamide (R07268, EC 2.5.1.17). Catalysed by cob(I)alamin adenosyltransferase: INQ41_10655.

[Modules complete in this genome]
- Heme biosynthesis, plants and bacteria, glutamate => heme (M00121)
